Hopanoid biosynthesis in Rubinisphaera italica

Class: Secondary metabolite biosynthesis. Proteins placed by automatic annotation (unreviewed entries).

Other members. Genes: shc_1 (Pan54_07890, A0A5C5XAM5), shc_2 (Pan54_28250, A0A5C5XG24)
